A KEGG organism pathway
Organism: Anoxybacillus dikiliensis (Prokaryotes > Bacteria > Bacilli > Anoxybacillus)
Projected from a reference pathway through KEGG orthologs, so not all of it need apply to this organism.
Only part of this genome's gene assignments is listed here.

## Interactions and regulation (reference wiring, genes placed by orthology)
  Cobamide coenzyme activates scpA.

## Genes
  scpA (ACPF7I_09405): methylmalonyl-CoA mutase [K01847; EC 5.4.99.2]

This pathway is Cobalamin transport and metabolism - Anoxybacillus dikiliensis.
KEGG pathway anox04980
Class: Organismal Systems > Digestive system
